Selenocysteinyl-tRNA(Sec) biosynthesis in Ezakiella coagulans

Class: Aminoacyl-tRNA biosynthesis. Proteins placed by automatic annotation (unreviewed entries).

Sub-pathway: L-seryl-tRNA(Sec) from L-serine and tRNA(Sec)
Step 1 of 1: serine--tRNA ligase (EC 6.1.1.11). Genes: serS (C7381_10553, A0A2U1E325)
  tRNA(Ser) + L-serine + ATP = L-seryl-tRNA(Ser) + AMP + diphosphate + H(+) [RHEA:12292]
  tRNA(Sec) + L-serine + ATP = L-seryl-tRNA(Sec) + AMP + diphosphate + H(+) [RHEA:42580]

Sub-pathway: selenocysteinyl-tRNA(Sec) from L-seryl-tRNA(Sec) (bacterial route)
Step 1 of 1: L-seryl-tRNA(Sec) selenium transferase (EC 2.9.1.1). Genes: selA (C7381_10718, A0A2U1E2G5)
  L-seryl-tRNA(Sec) + selenophosphate + H(+) = L-selenocysteinyl-tRNA(Sec) + phosphate [RHEA:22728]
